Organism: Thiospirillum jenense. Proteins placed by automatic annotation (unreviewed entries).

Sub-pathway: AMP from IMP
Step 1 of 2: adenylosuccinate synthase (EC 6.3.4.4). Genes: purA (HUK38_07425, A0A839HBH7)
  IMP + L-aspartate + GTP = N(6)-(1,2-dicarboxyethyl)-AMP + GDP + phosphate + 2 H(+) [RHEA:15753]
Step 2 of 2: adenylosuccinate lyase (EC 4.3.2.2). Genes: purB (HUK38_03210, A0A839HDZ9)
  N(6)-(1,2-dicarboxyethyl)-AMP = fumarate + AMP [RHEA:16853]
  (2S)-2-[5-amino-1-(5-phospho-beta-D-ribosyl)imidazole-4-carboxamido]succinate = 5-amino-1-(5-phospho-beta-D-ribosyl)imidazole-4-carboxamide + fumarate [RHEA:23920]

Pathway: AMP biosynthesis via de novo pathway (purine metabolism) in Thiospirillum jenense.
